Pathway: Lipoic acid metabolism - Corynebacterium glaucum
KEGG pathway cgv00785
Organism: Corynebacterium glaucum (Prokaryotes > Bacteria > Actinomycetota > Corynebacterium)
The steps and any description are KEGG's general ones. This genome's genes are matched to them by orthology.
Class: Metabolism > Metabolism of cofactors and vitamins

[Pyruvate oxidation, pyruvate => acetyl-CoA (module M00307, complete in this genome)]
1) Pyruvate + Thiamin diphosphate => 2-(alpha-Hydroxyethyl)thiamine diphosphate. Pyruvate + Thiamin diphosphate <=> 2-(alpha-Hydroxyethyl)thiamine diphosphate + CO2 (R00014, EC 1.2.4.1). Catalysed by pyruvate dehydrogenase E1 component: aceE (CGLAU_08915).
2) 2-(alpha-Hydroxyethyl)thiamine diphosphate + Enzyme N6-(lipoyl)lysine <=> [Dihydrolipoyllysine-residue acetyltransferase] S-acetyldihydrolipoyllysine + Thiamin diphosphate (R03270, EC 1.2.4.1). Catalysed by pyruvate dehydrogenase E1 component: aceE.
3) [Dihydrolipoyllysine-residue acetyltransferase] S-acetyldihydrolipoyllysine => Acetyl-CoA + Enzyme N6-(dihydrolipoyl)lysine. Acetyl-CoA + Enzyme N6-(dihydrolipoyl)lysine <=> CoA + [Dihydrolipoyllysine-residue acetyltransferase] S-acetyldihydrolipoyllysine (R02569, EC 2.3.1.12). Catalysed by pyruvate dehydrogenase E2 component (dihydrolipoyllysine-residue acetyltransferase): aceF (CGLAU_08600).
* Alternative to steps 1-3: Pyruvate => Acetyl-CoA. Pyruvate + CoA + NAD+ <=> Acetyl-CoA + CO2 + NADH + H+ (R00209, EC 1.2.1.104). Catalysed by pyruvate dehydrogenase E1 component: aceE; dihydrolipoyl dehydrogenase: lpd (CGLAU_01065); pyruvate dehydrogenase E2 component (dihydrolipoyllysine-residue acetyltransferase): aceF.
4) Enzyme N6-(dihydrolipoyl)lysine <=> Enzyme N6-(lipoyl)lysine. Enzyme N6-(dihydrolipoyl)lysine + NAD+ <=> Enzyme N6-(lipoyl)lysine + NADH + H+ (R07618, EC 1.8.1.4). Catalysed by dihydrolipoyl dehydrogenase: lpd.

[Lipoic acid biosynthesis, plants and bacteria, octanoyl-ACP => dihydrolipoyl-E2/H (module M00881, complete in this genome)]
1) Octanoyl-[acp] => [Lipoyl-carrier protein E2]-N6-octanoyl-L-lysine. Octanoyl-[acp] + Lipoyl-carrier protein E2 <=> [Lipoyl-carrier protein E2]-N6-octanoyl-L-lysine + Acyl-carrier protein (R12427, EC 2.3.1.181). Catalysed by lipoyl(octanoyl) transferase: lipB (CGLAU_08625).
2) [Lipoyl-carrier protein E2]-N6-octanoyl-L-lysine => Enzyme N6-(dihydrolipoyl)lysine. [Lipoyl-carrier protein E2]-N6-octanoyl-L-lysine + [Fe-S] cluster scaffold protein carrying a [4Fe-4S]2+ cluster + 2 S-Adenosyl-L-methionine + 2 Reduced [2Fe-2S] ferredoxin + 8 H+ <=> Enzyme N6-(dihydrolipoyl)lysine + [Fe-S] cluster scaffold protein + 2 Hydrogen sulfide + 4 Fe2+ + 2 L-Methionine + 2 5'-Deoxyadenosine + 2 Oxidized [2Fe-2S] ferredoxin (R12423, EC 2.8.1.8). Catalysed by lipoyl synthase: lipA (CGLAU_08630).
3) From the substrate of step 1: Octanoyl-[acp] => [Glycine cleavage system H]-N6-octanoyl-L-lysine. Octanoyl-[acp] + Glycine cleavage system H <=> [Glycine cleavage system H]-N6-octanoyl-L-lysine + Acyl-carrier protein (R12428, EC 2.3.1.181). Catalysed by lipoyl(octanoyl) transferase: lipB.
4) [Glycine cleavage system H]-N6-octanoyl-L-lysine => Dihydrolipoylprotein. [Glycine cleavage system H]-N6-octanoyl-L-lysine + [Fe-S] cluster scaffold protein carrying a [4Fe-4S]2+ cluster + 2 S-Adenosyl-L-methionine + 2 Reduced [2Fe-2S] ferredoxin + 8 H+ <=> Dihydrolipoylprotein + [Fe-S] cluster scaffold protein + 2 Hydrogen sulfide + 4 Fe2+ + 2 L-Methionine + 2 5'-Deoxyadenosine + 2 Oxidized [2Fe-2S] ferredoxin (R12424, EC 2.8.1.8). Catalysed by lipoyl synthase: lipA.

[Glycine cleavage system (module M00621, complete in this genome)]
1) Glycine + Lipoylprotein <=> [Protein]-S8-aminomethyldihydrolipoyllysine + CO2 (R03425, EC 1.4.4.2). Catalysed by glycine cleavage system P protein (glycine dehydrogenase): gcvP (CGLAU_08610).
2) [Protein]-S8-aminomethyldihydrolipoyllysine + Tetrahydrofolate <=> Dihydrolipoylprotein + 5,10-Methylenetetrahydrofolate + Ammonia (R04125, EC 2.1.2.10). Catalysed by glycine cleavage system T protein (aminomethyltransferase): gcvT (CGLAU_08615).
3) Dihydrolipoylprotein <=> Lipoylprotein. Dihydrolipoylprotein + NAD+ <=> Lipoylprotein + NADH + H+ (R03815, EC 1.8.1.4). Catalysed by dihydrolipoyl dehydrogenase: lpd.
4) From the substrate of step 2: Glycine + Tetrahydrofolate => Ammonia + 5,10-Methylenetetrahydrofolate. Glycine + Tetrahydrofolate + NAD+ <=> 5,10-Methylenetetrahydrofolate + Ammonia + CO2 + NADH + H+ (R01221, EC 1.4.1.27). Catalysed by glycine cleavage system P protein (glycine dehydrogenase): gcvP; dihydrolipoyl dehydrogenase: lpd; glycine cleavage system T protein (aminomethyltransferase): gcvT; glycine cleavage system H protein: gcvH (CGLAU_08620).

[Further reactions]
* 2-Oxoglutarate + Thiamin diphosphate => 3-Carboxy-1-hydroxypropyl-ThPP. 2-Oxoglutarate + Thiamin diphosphate <=> 3-Carboxy-1-hydroxypropyl-ThPP + CO2 (R00621, EC 1.2.4.2). Catalysed by multifunctional 2-oxoglutarate metabolism enzyme: odhA (CGLAU_04985).
* 3-Carboxy-1-hydroxypropyl-ThPP + Enzyme N6-(lipoyl)lysine <=> [Dihydrolipoyllysine-residue succinyltransferase] S-succinyldihydrolipoyllysine + Thiamin diphosphate (R03316, EC 1.2.4.2). Catalysed by multifunctional 2-oxoglutarate metabolism enzyme: odhA.
* [Dihydrolipoyllysine-residue succinyltransferase] S-succinyldihydrolipoyllysine => Succinyl-CoA + Enzyme N6-(dihydrolipoyl)lysine. Succinyl-CoA + Enzyme N6-(dihydrolipoyl)lysine <=> CoA + [Dihydrolipoyllysine-residue succinyltransferase] S-succinyldihydrolipoyllysine (R02570, EC 2.3.1.61). Catalysed by multifunctional 2-oxoglutarate metabolism enzyme: odhA.

[Modules complete in this genome]
* Glycine cleavage system (M00621)
* Pyruvate oxidation, pyruvate => acetyl-CoA (M00307)
* Lipoic acid biosynthesis, plants and bacteria, octanoyl-ACP => dihydrolipoyl-E2/H (M00881)
